Glyoxylate cycle in Aliishimia ponticola

Class: Carbohydrate metabolism. Proteins placed by automatic annotation (unreviewed entries).

Sub-pathway: (S)-malate from isocitrate
Step 2 of 2: malate synthase (EC 2.3.3.9). Genes: glcB (E4Z66_05550, A0A4S4NH72)
  glyoxylate + acetyl-CoA + H2O = (S)-malate + CoA + H(+) [RHEA:18181]
